AMP biosynthesis via salvage pathway in Devosia chinhatensis

Class: Purine metabolism. Proteins placed by automatic annotation (unreviewed entries).

Sub-pathway: AMP from ADP
Step 1 of 1: adenylate kinase (EC 2.7.4.3). Genes: adk (VE26_07765, A0A0F5FLM4)
  AMP + ATP = 2 ADP [RHEA:12973]

Sub-pathway: AMP from adenine
Step 1 of 1: adenine phosphoribosyltransferase (EC 2.4.2.7). Genes: apt (VE26_10560, A0A0F5FF93)
  AMP + diphosphate = 5-phospho-alpha-D-ribose 1-diphosphate + adenine [RHEA:16609]
